AGORA2 Bifidobacterium asteroides DSM 20089: ROS detoxification
Organism: Bifidobacterium asteroides DSM 20089
3 reactions and 3 genes.

- 2 proton + 2 superoxide → Hydrogen peroxide + O2 in the cytosol. Superoxide Dismutase (EC 1.15.1.1), encoded by BA20089_RS04580. KEGG R00275; MetaNetX MNXR104498.
- Hydrogen peroxide + Reduced thioredoxin → 2 Water + Oxidized thioredoxin in the cytosol. hydrogen peroxide reductase (thioredoxin) (EC 1.11.1.7), encoded by trxA [BA20089_RS01190]. MetaNetX MNXR84323.
- 2 Hydrogen peroxide → 2 Water + O2 in the cytosol. Hydrogen-Peroxide:Hydrogen-Peroxide Oxidoreductase Ec:1.11.1.6, encoded by BA20089_RS00565. MetaNetX MNXR1045.